Molybdopterin biosynthesis in Amblyomma cajennense

Class: Cofactor biosynthesis. Proteins placed by automatic annotation (unreviewed entries).

Member: molybdopterin synthase (EC 2.8.1.12). Genes: A0A023FFF4
  2 [molybdopterin-synthase sulfur-carrier protein]-C-terminal-Gly-aminoethanethioate + cyclic pyranopterin phosphate + H2O = molybdopterin + 2 [molybdopterin-synthase sulfur-carrier protein]-C-terminal Gly-Gly + 2 H(+) [RHEA:26333]
Member: molybdopterin molybdotransferase (EC 2.10.1.1); molybdopterin adenylyltransferase (EC 2.7.7.75). Genes: A0A023FPC9
  adenylyl-molybdopterin + molybdate = Mo-molybdopterin + AMP + H(+) [RHEA:35047]
  molybdopterin + ATP + H(+) = adenylyl-molybdopterin + diphosphate [RHEA:31331]
